# Phytohormone action > jasmonic acid > conjugation and degradation > jasmonoyl-amino acid carboxylase

Organism: Oropetium thomaeum
Source: MapMan bin assignment (PLAZA 5.0)

Genes assigned to this bin (2):
- Ot_Chr3_gn34266
- Ot_Chr5_gn36058

Identifier: 11.7.3.3
Parent bin: Phytohormone action > jasmonic acid > conjugation and degradation
